Flavin biosynthesis

Organism: Arachis duranensis
Source: Plant Reactome R-ADU-1119379; GO: FAD biosynthetic process (GO:0006747)

Inferred computationally, by protein orthology, from the curated rice pathway; names of forms and residue numbers follow that pathway's proteins.

Parent pathway: Cofactor biosyntheses

Steps in order:

1. GTP cyclohydrolase II
Reaction: 3 H2O + GTP => 2,5-diamino-6-(ribosylamino)-4-(3H)-pyrimidinone 5'-phosphate + PPi + HCOOH
Compartment: cytosol
Catalyst: GTP cyclohydrolase II, GTP cyclohydrolase II activity (EC 3.5.4.25)
Where:
  2,5-diamino-6-(ribosylamino)-4-(3H)-pyrimidinone 5'-phosphate = 2,5-diamino-4-hydroxy-6-(5-phosphoribosylamino)pyrimidine
  HCOOH = formate
  GTP cyclohydrolase II = any of Homologues of riboflavin biosynthesis protein ribAB (LOC_OS02G36340.1), Aradu.VZQ81
  Homologues of riboflavin biosynthesis protein ribAB (LOC_OS02G36340.1) = any of Aradu.CI747, Aradu.594KU, Aradu.QX9N9
Followed by: step 2

2. diaminohydroxyphosphoribosylaminopyrimidine deaminase
Reaction: 2,5-diamino-6-(ribosylamino)-4-(3H)-pyrimidinone 5'-phosphate + H2O => 5-amino-6-(5'-phosphoribosylamino)uracil + NH3
Compartment: cytosol
Catalyst: Homologues of riboflavin biosynthesis protein ribD (LOC_OS03G02600.1), diaminohydroxyphosphoribosylaminopyrimidine deaminase activity (EC 3.5.4.26)
Where:
  5-amino-6-(5'-phosphoribosylamino)uracil = 5-amino-6-(5-phospho-beta-D-ribosylamino)uracil
  Homologues of riboflavin biosynthesis protein ribD (LOC_OS03G02600.1) = any of Aradu.KJA6P, Aradu.22MJZ, Aradu.X529F
Followed by: step 3

3. 5-amino-6-(5-phosphoribosylamino)uracil reductase
Reaction: 5-amino-6-(5'-phosphoribosylamino)uracil + NADPH + H+ => 5-amino-6-(5'-phosphoribitylamino)uracil + NADP+
Compartment: cytosol
Catalyst: Homologues of riboflavin biosynthesis protein ribD (LOC_OS03G02600.1), 5-amino-6-(5-phosphoribosylamino)uracil reductase activity (EC 1.1.1.193)
Where:
  5-amino-6-(5'-phosphoribitylamino)uracil = 5-amino-6-(5-phospho-D-ribitylamino)uracil

4. riboflavin synthase
Reaction: 6,7-dimethyl-8-(1-D-ribityl)lumazine => 5-amino-6-ribitylamino-2,4(1H,3H)-pyrimidinedione + RIB
Compartment: cytosol
Catalyst: Aradu.JSU3S, riboflavin synthase activity (EC 2.5.1.9)
Where:
  5-amino-6-ribitylamino-2,4(1H,3H)-pyrimidinedione = 5-amino-6-(D-ribitylamino)uracil
  RIB = riboflavin(1-)
Followed by: step 5

5. riboflavin kinase
Reaction: RIB + ATP => FMN + ADP
Compartment: cytosol
Catalyst: riboflavin kinase, riboflavin kinase activity (EC 2.7.1.26)
Where:
  riboflavin kinase = any of Homologues of haloacid dehalogenase-like hydrolase domain-containing protein 1A (LOC_OS10G32730.1), Aradu.Z6Z82
  Homologues of haloacid dehalogenase-like hydrolase domain-containing protein 1A (LOC_OS10G32730.1) = any of Aradu.W4DF8, Aradu.UC19M
Followed by: step 6

6. FAD synthetase
Reaction: FMN + ATP => FAD + PPi
Compartment: cytosol
Catalyst: Aradu.Z6Z82, FMN adenylyltransferase activity (EC 2.7.7.2)

Participating genes (11): Aradu.22MJZ, Aradu.594KU, Aradu.CI747, Aradu.JSU3S, Aradu.KJA6P, Aradu.QX9N9, Aradu.UC19M, Aradu.VZQ81, Aradu.W4DF8, Aradu.X529F, Aradu.Z6Z82